Fatty acid beta-oxidation in Paenibacillus nanensis

Class: Lipid metabolism. Proteins placed by automatic annotation (unreviewed entries).

Member: 3-hydroxyacyl-CoA dehydrogenase (EC 1.1.1.35). Genes: D3P08_01475 (A0A3A1VID9)
  a (3S)-3-hydroxyacyl-CoA + NAD(+) = a 3-oxoacyl-CoA + NADH + H(+) [RHEA:22432]
